FAD biosynthesis in Acinetobacter apis

Class: Cofactor biosynthesis. Proteins placed by automatic annotation (unreviewed entries).

Sub-pathway: FAD from FMN
Step 1 of 1: FAD synthase (EC 2.7.7.2); riboflavin kinase (EC 2.7.1.26). Genes: SAMN05444584_1640 (A0A217EGS6)
  FMN + ATP + H(+) = FAD + diphosphate [RHEA:17237]
  riboflavin + ATP = FMN + ADP + H(+) [RHEA:14357]
